Organism: Arabis alpina
Source: PlantRegMap
Method: promoter scan with the factor's binding motif, no further support

Genes with the motif in their promoter (152):
AALP_AA1G003800, AALP_AA1G003900, AALP_AA1G016900, AALP_AA1G060800, AALP_AA1G061000, AALP_AA1G078400, AALP_AA1G084400, AALP_AA1G114300, AALP_AA1G122000, AALP_AA1G152000, AALP_AA1G194400, AALP_AA1G199500, AALP_AA1G212900, AALP_AA1G215900, AALP_AA1G245400, AALP_AA1G257700, AALP_AA1G277800, AALP_AA1G308700, AALP_AA1G344500, AALP_AA1G344800, AALP_AA2G009900, AALP_AA2G039500, AALP_AA2G056700, AALP_AA2G058100, AALP_AA2G074500,
AALP_AA2G095100, AALP_AA2G098600, AALP_AA2G111900, AALP_AA2G132300, AALP_AA2G179300, AALP_AA2G244200, AALP_AA2G252400, AALP_AA2G252700, AALP_AA3G043000, AALP_AA3G043100, AALP_AA3G044800, AALP_AA3G045100, AALP_AA3G052400, AALP_AA3G077700, AALP_AA3G091300, AALP_AA3G118400, AALP_AA3G172500, AALP_AA3G179800, AALP_AA3G186400, AALP_AA3G247000, AALP_AA3G254600, AALP_AA3G269100, AALP_AA3G301700, AALP_AA3G333000, AALP_AA3G344800,
AALP_AA3G354200, AALP_AA4G002600, AALP_AA4G044000, AALP_AA4G051300, AALP_AA4G090800, AALP_AA4G107000, AALP_AA4G131200, AALP_AA4G182700, AALP_AA4G203900, AALP_AA4G214500, AALP_AA4G225200, AALP_AA4G234500, AALP_AA4G240300, AALP_AA5G040100, AALP_AA5G047300, AALP_AA5G050200, AALP_AA5G070700, AALP_AA5G121500, AALP_AA5G129800, AALP_AA5G144000, AALP_AA5G164500, AALP_AA5G175300, AALP_AA5G182600, AALP_AA5G203700, AALP_AA5G227200,
AALP_AA5G270200, AALP_AA5G283100, AALP_AA5G293000, AALP_AA6G009000, AALP_AA6G024000, AALP_AA6G051100, AALP_AA6G087900, AALP_AA6G096700, AALP_AA6G132600, AALP_AA6G142600, AALP_AA6G143400, AALP_AA6G152000, AALP_AA6G179800, AALP_AA6G183600, AALP_AA6G187900, AALP_AA6G219800, AALP_AA6G232800, AALP_AA6G233000, AALP_AA6G271700, AALP_AA6G299300, AALP_AA6G334800, AALP_AA6G351900, AALP_AA6G356100, AALP_AA7G014900, AALP_AA7G053700,
AALP_AA7G056800, AALP_AA7G064100, AALP_AA7G074200, AALP_AA7G080000, AALP_AA7G099500, AALP_AA7G100100, AALP_AA7G100200, AALP_AA7G118800, AALP_AA7G122000, AALP_AA7G125100, AALP_AA7G154100, AALP_AA7G199900, AALP_AA7G202200, AALP_AA7G242700, AALP_AA7G276500, AALP_AA8G007900, AALP_AA8G025100, AALP_AA8G044700, AALP_AA8G093500, AALP_AA8G139800, AALP_AA8G142700, AALP_AA8G166700, AALP_AA8G186800, AALP_AA8G254900, AALP_AA8G302500,
AALP_AA8G334400, AALP_AA8G358100, AALP_AA8G402900, AALP_AA8G403900, AALP_AA8G456600, AALP_AA8G462100, AALP_AA8G474800, AALP_AA8G479100, AALP_AA8G486900, AALP_AA8G488700, AALP_AA8G507700, AALP_AA8G509700, AALP_AA8G509800, AALP_AAs40498U000200, AALP_AAs43812U000200, AALP_AAs47067U000300, AALP_AAs48252U001300, AALP_AAs52006U000300, AALP_AAs58048U000700, AALP_AAs60498U000100, AALP_AAs63383U000100, AALP_AAs69847U000200, AALP_AAs70827U000100, AALP_AAs71260U000100, AALP_AAs71746U000700,
AALP_AAs72716U000100, AALP_AAs73675U000100

Regulon: AALP_AA6G223300 targets
